One subsystem of EMBL GEMs Kurthia huakuii LAM0618, a genome-scale metabolic model of Kurthia huakuii LAM0618: 6 reactions and 7 genes.
The model file names no subsystems; reactions are grouped by the subsystem or pathway that their identifiers have in BiGG, VMH, KEGG or MetaCyc, so a group may be only a fragment of its pathway.

1. Isocitrate lyase, EC 4.1.3.1
   Isocitrate → Glyoxylate + Succinate  (cytosol)
   Genes: WP_029498096.1

2. Malic enzyme (NAD), EC 1.1.1.39
   L-Malate + NAD+ → CO2 + NADH + Pyruvate  (cytosol)
   Genes: WP_029497950.1 or WP_081715077.1

3. Malic enzyme (NADP), EC 1.1.1.40
   L-Malate + NADP+ → CO2 + NADPH + Pyruvate  (cytosol)
   Genes: WP_029497950.1 or WP_081715077.1

4. Inorganic diphosphatase, EC 3.6.1.1
   H2O + Diphosphate → H+ + 2 Phosphate  (cytosol)
   Genes: WP_029498082.1 or WP_029499456.1 or WP_029500476.1

5. Inorganic triphosphatase, EC 3.6.1.25
   H2O + Inorganic triphosphate → H+ + Phosphate + Diphosphate  (cytosol)
   Genes: WP_029498082.1

6. Phosphoenolpyruvate carboxykinase, EC 4.1.1.49
   ATP + Oxaloacetate → ADP + CO2 + Phosphoenolpyruvate  (cytosol)
   Genes: WP_029499515.1

Genes: WP_029498096.1, WP_029497950.1, WP_081715077.1, WP_029498082.1, WP_029499456.1, WP_029500476.1, WP_029499515.1

Subsystem: Anaplerotic Reactions